Toluene degradation - Spirosoma radiotolerans
KEGG pathway srd00623
Organism: Spirosoma radiotolerans (Prokaryotes > Bacteria > Bacteroidota > Spirosoma)
Genes are placed on KEGG's reference pathway by orthology. The organism may not use every step.
Only part of this genome's gene assignments is listed here.
Class: Metabolism > Xenobiotics biodegradation and metabolism

## Reactions
  3-Chloro-2-methyldienelactone => 3-Chloro-2-methylmaleylacetate. 3-Chloro-2-methyldienelactone + H2O <=> 3-Chloro-2-methylmaleylacetate (R09220, EC 3.1.1.45). Catalysed by carboxymethylenebutenolidase: SD10_14410, SD10_27140.
  2-Chloro-5-methyl-cis-dienelactone => 2-Chloro-5-methylmaleylacetate. 2-Chloro-5-methyl-cis-dienelactone + H2O <=> 2-Chloro-5-methylmaleylacetate (R09222, EC 3.1.1.45). Catalysed by carboxymethylenebutenolidase: SD10_14410, SD10_27140.
